A KEGG organism pathway
Organism: Corynebacterium ramonii FRC0011 (Prokaryotes > Bacteria > Actinomycetota > Corynebacterium)
The steps and any description are KEGG's general ones. This genome's genes are matched to them by orthology.

## Interactions and regulation (reference wiring, genes placed by orthology)
- nifS activates sseA1/cysA/sseB.
- nifS activates thiF.

## Genes
- nifS (CulFRC11_0919): Cysteine desulfurase [K04487; EC 2.8.1.7]
- sseA1 (CulFRC11_0059): Thiosulfate sulfurtransferase [K01011; EC 2.8.1.1, 2.8.1.2]
- cysA (CulFRC11_0529): Sulfurtransferase [K01011; EC 2.8.1.1, 2.8.1.2]
- sseB (CulFRC11_1963): Thiosulfate sulfurtransferase [K01011; EC 2.8.1.1, 2.8.1.2]
- mnmA (CulFRC11_0921): tRNA-specific 2-thiouridylase [K00566; EC 2.8.1.13]
- thiF (CulFRC11_1405): Thiamine biosynthesis protein ThiF [K21147; EC 2.7.7.80, 2.7.7.-, 2.8.1.11, 2.8.1.-]
- thiS (CulFRC11_1403): Thiamine biosynthesis protein ThiS [K03154]

Name of this pathway: Sulfur relay system - Corynebacterium ramonii FRC0011
KEGG pathway cus04122
Class: Genetic Information Processing > Folding, sorting and degradation
